EMBL GEMs Paenibacillus polymyxa SC2: Valine, leucine, and isoleucine metabolism
Organism: Paenibacillus polymyxa SC2
15 reactions and 13 genes.
The model file names no subsystems; reactions are grouped by the subsystem or pathway that their identifiers have in BiGG, VMH, KEGG or MetaCyc, so a group may be only a fragment of its pathway.

1. Acetolactate synthase (ACLS), EC 2.2.1.6
   H+ + 2 Pyruvate -> (S)-2-Acetolactate + CO2  (cytosol)
   Genes: WP_014599693.1 or (WP_013370079.1 and WP_013370080.1)

2. Ketol-acid reductoisomerase (2,3-dihydroxy-3-methylbutanoate) (KARA1), EC 1.1.1.86
   (R)-2,3-Dihydroxy-3-methylbutanoate + Nicotinamide adenine dinucleotide phosphate <-> (S)-2-Acetolactate + H+ + Nicotinamide adenine dinucleotide phosphate - reduced  (cytosol)
   Genes: WP_013309387.1

3. Dihydroxy-acid dehydratase (2,3-dihydroxy-3-methylbutanoate) (DHAD1), EC 4.2.1.9
   (R)-2,3-Dihydroxy-3-methylbutanoate -> 3-Methyl-2-oxobutanoate + H2O  (cytosol)
   Genes: WP_016324645.1

4. 2-isopropylmalate synthase (IPPS), EC 2.3.3.13
   3-Methyl-2-oxobutanoate + Acetyl-CoA + H2O -> 3-Carboxy-3-hydroxy-4-methylpentanoate + Coenzyme A + H+  (cytosol)
   Genes: WP_013370081.1 or WP_013370504.1 or WP_013371372.1

5. 2-isopropylmalate hydratase (IPPMIb), EC 4.2.1.33
   2-Isopropylmaleate + H2O <-> 3-Carboxy-3-hydroxy-4-methylpentanoate  (cytosol)
   Genes: WP_013371598.1 and WP_013371599.1

6. Valine transaminase (VALTA), EC 2.6.1.6
   2-Oxoglutarate + L-Valine <-> 3-Methyl-2-oxobutanoate + L-Glutamate  (cytosol)
   Genes: WP_013372655.1

7. Isoleucine transaminase (ILETA), EC 2.6.1.42
   2-Oxoglutarate + L-Isoleucine <-> (S)-3-Methyl-2-oxopentanoate + L-Glutamate  (cytosol)
   Genes: WP_013372655.1

8. Leucine transaminase (LEUTA), EC 2.6.1.67
   2-Oxoglutarate + L-Leucine <-> 4-Methyl-2-oxopentanoate + L-Glutamate  (cytosol)
   Genes: WP_013372655.1

9. 3-isopropylmalate dehydrogenase (IPMD), EC 1.1.1.85
   3-Carboxy-2-hydroxy-4-methylpentanoate + Nicotinamide adenine dinucleotide -> 3-Carboxy-4-methyl-2-oxopentanoate + H+ + Nicotinamide adenine dinucleotide - reduced  (cytosol)
   Genes: WP_013370082.1

10. 2-Oxo-4-methyl-3-carboxypentanoate decarboxylation (OMCDC), EC 1.1.1.85
   3-Carboxy-4-methyl-2-oxopentanoate + H+ -> 4-Methyl-2-oxopentanoate + CO2  (cytosol)
   Genes: WP_013370082.1 (can also be spontaneous)

11. 3-isopropylmalate dehydratase (IPPMIa), EC 4.2.1.33
   3-Carboxy-2-hydroxy-4-methylpentanoate <-> 2-Isopropylmaleate + H2O  (cytosol)
   Genes: WP_013371598.1 and WP_013371599.1

12. L-threonine deaminase (THRD_L), EC 4.3.1.19
   L-Threonine -> 2-Oxobutanoate + Ammonium  (cytosol)
   Genes: WP_025676833.1

13. 2-aceto-2-hydroxybutanoate synthase (ACHBS), EC 2.2.1.6
   2-Oxobutanoate + H+ + Pyruvate -> (S)-2-Aceto-2-hydroxybutanoate + CO2  (cytosol)
   Genes: WP_014599693.1 or (WP_013370079.1 and WP_013370080.1)

14. Ketol-acid reductoisomerase (2-Acetolactate) (KARA2), EC 1.1.1.86
   (S)-2-Aceto-2-hydroxybutanoate + H+ + Nicotinamide adenine dinucleotide phosphate - reduced <-> (R)-2,3-Dihydroxy-3-methylpentanoate + Nicotinamide adenine dinucleotide phosphate  (cytosol)
   Genes: WP_013309387.1

15. Dihydroxy-acid dehydratase (2,3-dihydroxy-3-methylpentanoate) (DHAD2), EC 4.2.1.9
   (R)-2,3-Dihydroxy-3-methylpentanoate -> (S)-3-Methyl-2-oxopentanoate + H2O  (cytosol)
   Genes: WP_016324645.1

Genes: WP_014599693.1, WP_013370079.1, WP_013370080.1, WP_016324645.1, WP_013372655.1, WP_013370082.1, WP_013371598.1, WP_013371599.1, WP_013370081.1, WP_013370504.1, WP_013371372.1, WP_013309387.1, WP_025676833.1